Methanothrix soehngenii GP6

Carbohydrate-active enzymes of this genome, by CAZy family (locus or protein name [GenBank protein]).
Taxonomy ID: 990316
Lineage: cellular organisms; Archaea; Methanobacteriati; Methanobacteriota; Stenosarchaea group; Methanomicrobia; Methanotrichales; Methanotrichaceae; Methanothrix; Methanothrix soehngenii
Glycoside Hydrolases (GH) in 6 proteins; GlycosylTransferases (GT) in 38 proteins

GH13 (1): MCON_0285 [AEB67166.1]
GH26 (1): MCON_1826 [AEB68424.1]
GH57 (1): MCON_0894 [AEB67667.1]
GH73 (1): MCON_2475 [AEB68921.1]
GT1 (1): MCON_1224 + MCON_1225 [AEB67938.1]
GT2 (11): MCON_0724 [AEB67536.1]; MCON_1349 [AEB68032.1]; MCON_0862 [AEB67642.1]; MCON_0872 [AEB67651.1]; MCON_1217 [AEB67932.1]; MCON_1218 [AEB67933.1]; MCON_1460 [AEB68117.1]; MCON_1526 [AEB68175.1]; MCON_1818 [AEB68416.1]; MCON_2810 [AEB69188.1]; MCON_2588 [AEB69007.1]
GT2+GT2 (1): MCON_1812 [AEB68413.1]
GT2+GT2+GT4 (1): MCON_1814 [AEB68414.1]
GT2+GT4 (1): MCON_1860 [AEB68450.1]
GT3 (1): MCON_1486 [AEB68139.1]
GT4 (13): MCON_0425 [AEB67282.1]; MCON_1226 [AEB67940.1]; MCON_1350 [AEB68033.1]; MCON_1459 [AEB68116.1]; MCON_1483 [AEB68136.1]; MCON_1485 [AEB68138.1]; MCON_1849 (probable fragment) [AEB68441.1]; MCON_1850 [AEB68442.1]; MCON_2585 [AEB69004.1]; MCON_2587 [AEB69006.1]; MCON_2813 [AEB69190.1]; MCON_1833 (fragment) [AEB68429.1]; MCON_2586 [AEB69005.1]
GT35 (2): MCON_0098 (AgpA) [AEB67009.1]; MCON_2876 [AEB69246.1]
GT66 (2): MCON_1133 [AEB67860.1]; MCON_1444 [AEB68102.1]
GT84+GH189+GH94 (1): MCON_0069 [AEB66984.1]
GT136 (1): MCON_1843 [AEB68436.1]
GTnc (1): MCON_2578 [AEB68999.1]